Glycogen biosynthesis in Klebsiella terrigena

Class: Glycan biosynthesis. Proteins placed by automatic annotation (unreviewed entries).

Other members. Genes: glgC (NCTC9997_00643, A0A7Z8Z5F3), glgB (NCTC9997_00641, A0A7Z9CQJ7)
